Organism: Clostridium oryzae. Proteins placed by automatic annotation (unreviewed entries).

Sub-pathway: 5-phospho-alpha-D-ribose 1-diphosphate from D-ribose 5-phosphate (route I)
Step 1 of 1: ribose-phosphate diphosphokinase (EC 2.7.6.1). Genes: prs_2 (CLORY_24830, A0A1V4IMT2)
  D-ribose 5-phosphate + ATP = 5-phospho-alpha-D-ribose 1-diphosphate + AMP + H(+) [RHEA:15609]

Not placed at a step:
Member: phosphopentomutase (EC 5.4.2.7). Genes: deoB (CLORY_27990, A0A1V4IKY0)
  alpha-D-ribose 1-phosphate = D-ribose 5-phosphate [RHEA:18793]
  2-deoxy-alpha-D-ribose 1-phosphate = 2-deoxy-D-ribose 5-phosphate [RHEA:27658]

Pathway: 5-phospho-alpha-D-ribose 1-diphosphate biosynthesis (metabolic intermediate biosynthesis) in Clostridium oryzae.
